Organism: Lupinus albus
Source: MapMan bin assignment (PLAZA 5.0)

DMC1-recruitment protein (1):
Lalb_Chr22g0360891

RAD51c-XRCC3 accessory DSB repair heterodimer (1):
Lalb_Chr07g0189931

RPA presynaptic filament assembly factor complex (9):
Lalb_Chr07g0180521 Lalb_Chr13g0302831 Lalb_Chr21g0309181 Lalb_Chr08g0232511 Lalb_Chr16g0380751 Lalb_Chr12g0197221 Lalb_Chr24g0402451 Lalb_Chr14g0362241 Lalb_Chr25g0288301

HOP2-MND1 presynaptic filament stabilization complex (2):
Lalb_Chr17g0342031, Lalb_Chr22g0349841

MapMan bin: Cell cycle organisation > mitosis and meiosis > meiotic recombination > DNA strand exchange
Identifier: 13.3.5.4
Parent bin: Cell cycle organisation > mitosis and meiosis > meiotic recombination
Child terms with annotated genes: Cell cycle organisation > mitosis and meiosis > meiotic recombination > DNA strand exchange > DMC1-recruitment protein (BRCA2) (1); Cell cycle organisation > mitosis and meiosis > meiotic recombination > DNA strand exchange > RAD51c-XRCC3 accessory DSB repair heterodimer (1); Cell cycle organisation > mitosis and meiosis > meiotic recombination > DNA strand exchange > RPA presynaptic filament assembly factor complex (9); Cell cycle organisation > mitosis and meiosis > meiotic recombination > DNA strand exchange > HOP2-MND1 presynaptic filament stabilization complex (2)
